Organism: Rickettsia australis str. Cutlack. Proteins placed by automatic annotation (unreviewed entries).

Sub-pathway: glutaryl-CoA from L-lysine
Step 6 of 6: dihydrolipoyllysine-residue succinyltransferase (EC 2.3.1.61). Genes: MC5_06870 (H8K8L9)
  N(6)-[(R)-dihydrolipoyl]-L-lysyl-[protein] + succinyl-CoA = N(6)-[(R)-S(8)-succinyldihydrolipoyl]-L-lysyl-[protein] + CoA [RHEA:15213]

Pathway: L-lysine degradation via saccharopine pathway (amino-acid degradation) in Rickettsia australis str. Cutlack.
